A KEGG organism pathway
Organism: Varibaculum cambriense (Prokaryotes > Bacteria > Actinomycetota > Varibaculum)
Derived from the reference map by orthology, which does not show that the pathway is active here.

Reactions:
* 3-Oxopropanoate => Acetyl-CoA. 3-Oxopropanoate + CoA + NAD+ <=> Acetyl-CoA + CO2 + NADH + H+ (R00705, EC 1.2.1.18, 1.2.1.27). Catalysed by malonate-semialdehyde dehydrogenase (acetylating) / methylmalonate-semialdehyde dehydrogenase: CYK25_001320.
* 3-Oxopropanoate => Acetyl-CoA. 3-Oxopropanoate + CoA + NADP+ <=> Acetyl-CoA + CO2 + NADPH + H+ (R00706, EC 1.2.1.18). Catalysed by malonate-semialdehyde dehydrogenase (acetylating) / methylmalonate-semialdehyde dehydrogenase: CYK25_001320.
* (Z)-But-2-ene-1,2,3-tricarboxylate <=> (2S,3R)-3-Hydroxybutane-1,2,3-tricarboxylate. (2S,3R)-3-Hydroxybutane-1,2,3-tricarboxylate <=> (Z)-But-2-ene-1,2,3-tricarboxylate + H2O (R04425, EC 4.2.1.99). Catalysed by aconitate hydratase A / 2-methylisocitrate dehydratase: acnA (CYK25_003335).
* (2S,3R)-3-Hydroxybutane-1,2,3-tricarboxylate <=> Succinate. (2S,3R)-3-Hydroxybutane-1,2,3-tricarboxylate <=> Pyruvate + Succinate (R00409, EC 4.1.3.30). Catalysed by isocitrate/methylisocitrate lyase: aceA (CYK25_008355).
* Propanoyl-CoA => 2-Oxobutanoate. 2 Oxidized ferredoxin + 2-Oxobutanoate + CoA <=> 2 Reduced ferredoxin + Propanoyl-CoA + CO2 + 2 H+ (R01199, EC 1.2.7.1). Catalysed by pyruvate ferredoxin oxidoreductase alpha subunit: porA (CYK25_000350); pyruvate ferredoxin oxidoreductase beta subunit: CYK25_000355; pyruvate ferredoxin oxidoreductase gamma subunit: CYK25_000345.
* Propanoyl phosphate <=> Propanoyl-CoA. Propanoyl-CoA + Orthophosphate <=> Propanoyl phosphate + CoA (R00921, EC 2.3.1.8). Catalysed by phosphate acetyltransferase: pta (CYK25_005190).
* Enzyme N6-(dihydrolipoyl)lysine => Enzyme N6-(lipoyl)lysine. Enzyme N6-(dihydrolipoyl)lysine + NAD+ <=> Enzyme N6-(lipoyl)lysine + NADH + H+ (R07618, EC 1.8.1.4). Catalysed by dihydrolipoyl dehydrogenase: lpdA (CYK25_004465).
* Propanoate <=> Propanoyl-CoA. Acetyl-CoA + Propanoate <=> Acetate + Propanoyl-CoA (R00928, EC 2.8.3.1). Catalysed by propionate CoA-transferase: CYK25_002580.
* Propanoate <=> Propanoyl phosphate. ATP + Propanoate <=> ADP + Propanoyl phosphate (R01353, EC 2.7.2.1). Catalysed by acetate kinase: CYK25_005195.
* (S)-Methylmalonate semialdehyde => Propanoyl-CoA. (S)-Methylmalonate semialdehyde + CoA + NAD+ <=> Propanoyl-CoA + CO2 + NADH + H+ (R00935, EC 1.2.1.27). Catalysed by malonate-semialdehyde dehydrogenase (acetylating) / methylmalonate-semialdehyde dehydrogenase: CYK25_001320.
* Succinate <=> Succinyl-CoA. ATP + Succinate + CoA <=> ADP + Orthophosphate + Succinyl-CoA (R00405, EC 6.2.1.5). Catalysed by succinyl-CoA synthetase alpha subunit: sucD (CYK25_001845); succinyl-CoA synthetase beta subunit: sucC (CYK25_001840).
* (S)-Lactate <=> Lactoyl-CoA. Lactoyl-CoA + Propanoate <=> (S)-Lactate + Propanoyl-CoA (R01449, EC 2.8.3.1). Catalysed by propionate CoA-transferase: CYK25_002580.

Compounds on the reference map, across all species:
Acetyl-CoA; Oxaloacetate; Succinate; Thiamin diphosphate; Malonyl-CoA; Succinyl-CoA; beta-Alanine; Propanoyl-CoA; 2-Oxobutanoate; Glycerone phosphate; Propanoate; (S)-Lactate; 3-Oxopropanoate; (S)-Lactaldehyde; Propanal; Acrylic acid; Methylglyoxal; Propane-1,2-diol; (S)-Methylmalonyl-CoA; Propynoate; Lactoyl-CoA; Propenoyl-CoA; 3-Hydroxypropanoate; (R)-Methylmalonyl-CoA; Methylmalonate; 2-Methylcitrate; beta-Alanyl-CoA; Propanoyl phosphate; (Z)-But-2-ene-1,2,3-tricarboxylate; (2S,3R)-3-Hydroxybutane-1,2,3-tricarboxylate; Hydroxyacetone; 3-Hydroxypropionyl-CoA; Propane-1-ol; Propionyladenylate; 2-Hydroxybutanoic acid; 3-Oxopropionyl-CoA; (S)-Methylmalonate semialdehyde; Enzyme N6-(lipoyl)lysine; Enzyme N6-(dihydrolipoyl)lysine; 2-(alpha-Hydroxypropyl)thiamine diphosphate; Enzyme N6-(S-propyldihydrolipoyl)lysine; 2-Methyl-trans-aconitate

This pathway is Propanoate metabolism - Varibaculum cambriense.
KEGG pathway vcb00640
Class: Metabolism > Carbohydrate metabolism

Related pathways:
* Glycolysis / Gluconeogenesis; Citrate cycle (TCA cycle); Glycine, serine and threonine metabolism; Cysteine and methionine metabolism; Valine, leucine and isoleucine degradation; beta-Alanine metabolism; Pyruvate metabolism; C5-Branched dibasic acid metabolism; Pantothenate and CoA biosynthesis
